Type V secretion system in Beggiatoa leptomitoformis D-402

Genome GCF_001305575.3 (Gammaproteobacteria); 2 of 4 orthologous groups present.

- FhaC, Two-partner (type Vb) secretion system  protein, HlyB/FhaC/ShlB/HecB family (COG2831): AL038_RS13445 (WP_236839523.1, 483 aa)
- TamB, Autotransporter translocation and assembly protein TamB (COG2911): AL038_RS18775 (WP_062151343.1, 125 aa), AL038_RS18780 (WP_062151345.1, 1505 aa)
Not found in this genome: Hia (COG5295), EstA (COG5571)
